Haecon_GEMv0.1 (haecon-GEM): Butanoate metabolism
Organism: Haemonchus contortus
8 reactions and 11 genes.

1. 2-Hydroxyglutarate:(acceptor) 2-oxidoreductase, EC 1.1.99.2
   AKG + FADH2 -> 2-hydroxyglutarate + FAD  (cytosol)
   Genes: V3C99_013887

2. MAR00719, EC 1.1.1.95
   AKG + H+ + NADH -> 2-hydroxyglutarate + NAD+  (cytosol)
   Genes: V3C99_011439

3. acetyl-CoA:acetyl-CoA C-acetyltransferase, EC 2.3.1.9
   acetoacetyl-CoA + CoA <-> 2 acetyl-CoA  (cytosol)
   Genes: V3C99_000507
   Evidence: PMID 10064897, 10806397, 1121274, 11330060, 15733928, 1679347, 16927236, 17236799, 1735445, 1979337, 3194209, 6131897, 6378901, 7911016, 8241273

4. butanoyl-CoA:electron-transfer flavoprotein 2,3-oxidoreductase, EC 1.3.99.3
   butyryl-CoA + FAD -> crotonyl-CoA + FADH2  (mitochondria)
   Genes: V3C99_011767 or V3C99_013637 or V3C99_014905 or V3C99_014992
   Evidence: PMID 13295225, 3597357

5. (3R)-3-hydroxybutanoyl-CoA hydro-lyase, EC 4.2.1.55
   (R)-3-hydroxybutanoyl-CoA <-> crotonyl-CoA + H2O  (mitochondria)
   Genes: V3C99_008624

6. (R)-3-Hydroxybutanoate:NAD+ oxidoreductase, EC 1.1.1.30
   (R)-3-hydroxybutanoate + NAD+ <-> acetoacetate + H+ + NADH  (mitochondria)
   Genes: V3C99_003720
   Evidence: PMID 1639787, 3355176, 3705199, 475768, 719045, 7686368, 8608144, 8679568

7. acetyl-CoA:acetoacetyl-CoA C-acetyltransferase (thioester-hydrolysing, carboxymethyl-forming), EC 2.3.3.10
   acetoacetyl-CoA + acetyl-CoA + H2O -> CoA + H+ + HMG-CoA  (peroxisome)
   Genes: V3C99_015195
   Evidence: PMID 11087424, 11108725, 1358203, 7893153

8. 2-hydroxybutyrate:NAD+ oxidoreductase, EC 1.1.1.27
   2-hydroxybutyrate + NAD+ <-> 2-oxobutyrate + H+ + NADH  (cytosol)
   Genes: V3C99_013570